Tartrate degradation in Gemmobacter aquatilis

Class: Carbohydrate acid metabolism. Proteins placed by automatic annotation (unreviewed entries).

Sub-pathway: 2-hydroxy-3-oxosuccinate from L-tartrate
Step 1 of 1: tartrate decarboxylase (EC 4.1.1.73); D-malate dehydrogenase (decarboxylating) (EC 1.1.1.83); tartrate dehydrogenase (EC 1.1.1.93). Genes: SAMN04488103_106179 (A0A1H8IBK7)
  (2R,3R)-tartrate + H(+) = (R)-glycerate + CO2 [RHEA:13317]
  (R)-malate + NAD(+) = pyruvate + CO2 + NADH [RHEA:18365]
  (2R,3S)-tartrate + NAD(+) = 2-hydroxy-3-oxosuccinate + NADH + H(+) [RHEA:16457]
  (2R,3R)-tartrate + NAD(+) = 2-hydroxy-3-oxosuccinate + NADH + H(+) [RHEA:15209]
  tartrate + NAD(+) = 2-hydroxy-3-oxosuccinate + NADH + H(+) [RHEA:18853]
